# Porphyrin metabolism - Kocuria palustris
KEGG pathway kpl00860
Organism: Kocuria palustris (Prokaryotes > Bacteria > Actinomycetota > Kocuria)
The steps and any description are KEGG's general ones. This genome's genes are matched to them by orthology.
Class: Metabolism > Metabolism of cofactors and vitamins

[Heme biosynthesis, plants and bacteria, glutamate => heme (module M00121, partly present)]
1) L-Glutamate => L-Glutamyl-tRNA(Glu). tRNA(Glu) + L-Glutamate + ATP <=> L-Glutamyl-tRNA(Glu) + Diphosphate + AMP (R05578, EC 6.1.1.17). Catalysed by glutamyl-tRNA synthetase: KPaMU14_04415, KPaMU14_10290.
2) L-Glutamyl-tRNA(Glu) => (S)-4-Amino-5-oxopentanoate. L-Glutamyl-tRNA(Glu) + NADPH + H+ <=> (S)-4-Amino-5-oxopentanoate + tRNA(Glu) + NADP+ (R04109, EC 1.2.1.70). Catalysed by glutamyl-tRNA reductase: KPaMU14_03535.
3) (S)-4-Amino-5-oxopentanoate => 5-Aminolevulinate. 5-Aminolevulinate <=> (S)-4-Amino-5-oxopentanoate (R02272, EC 5.4.3.8). Catalysed by glutamate-1-semialdehyde 2,1-aminomutase: KPaMU14_03575.
4) 5-Aminolevulinate => Porphobilinogen. 2 5-Aminolevulinate <=> Porphobilinogen + 2 H2O (R00036, EC 4.2.1.24). Catalysed by porphobilinogen synthase: KPaMU14_03570.
5) Porphobilinogen => Hydroxymethylbilane. 4 Porphobilinogen + H2O <=> Hydroxymethylbilane + 4 Ammonia (R00084, EC 2.5.1.61). Catalysed by hydroxymethylbilane synthase: KPaMU14_03560.
6) Hydroxymethylbilane => Uroporphyrinogen III. Hydroxymethylbilane <=> Uroporphyrinogen III + H2O (R03165, EC 4.2.1.75). Catalysed by uroporphyrinogen-III synthase: KPaMU14_03565.
7) Uroporphyrinogen III => Coproporphyrinogen III. Uroporphyrinogen III <=> Coproporphyrinogen III + 4 CO2 (R03197, EC 4.1.1.37). Catalysed by uroporphyrinogen decarboxylase: KPaMU14_03540.
8) Coproporphyrinogen III => Protoporphyrinogen IX. Reaction R03220 or R06895. No gene is listed for this step.
9) Protoporphyrinogen IX => Protoporphyrin. Protoporphyrinogen IX + 3 Oxygen <=> Protoporphyrin + 3 Hydrogen peroxide (R03222, EC 1.3.3.4). Catalysed by protoporphyrinogen/coproporphyrinogen III oxidase: KPaMU14_03545.
10) Protoporphyrin => Heme. Protoporphyrin + Fe2+ <=> Heme + 2 H+ (R00310, EC 4.98.1.1). Catalysed by protoporphyrin/coproporphyrin ferrochelatase: KPaMU14_03555.

[Heme biosynthesis, bacteria, glutamyl-tRNA => coproporphyrin III => heme (module M00926, partly present)]
1) L-Glutamyl-tRNA(Glu) => (S)-4-Amino-5-oxopentanoate. Reaction R04109 (KPaMU14_03535), as in step 2 of module M00121.
2) (S)-4-Amino-5-oxopentanoate => 5-Aminolevulinate. Reaction R02272 (KPaMU14_03575), as in step 3 of module M00121.
3) 5-Aminolevulinate => Porphobilinogen. Reaction R00036 (KPaMU14_03570), as in step 4 of module M00121.
4) Porphobilinogen => Hydroxymethylbilane. Reaction R00084 (KPaMU14_03560), as in step 5 of module M00121.
5) Hydroxymethylbilane => Uroporphyrinogen III. Reaction R03165 (KPaMU14_03565), as in step 6 of module M00121.
6) Uroporphyrinogen III => Coproporphyrinogen III. Reaction R03197 (KPaMU14_03540), as in step 7 of module M00121.
7) Coproporphyrinogen III => Coproporphyrin III. Coproporphyrinogen III + 3 Oxygen <=> Coproporphyrin III + 3 Hydrogen peroxide (R04178, EC 1.3.3.15). Catalysed by protoporphyrinogen/coproporphyrinogen III oxidase: KPaMU14_03545.
8) Coproporphyrin III => Fe-coproporphyrin III. Fe-coproporphyrin III + 2 H+ <=> Coproporphyrin III + Fe2+ (R11329, EC 4.99.1.9). Catalysed by protoporphyrin/coproporphyrin ferrochelatase: KPaMU14_03555.
9) Fe-coproporphyrin III => Heme. Reaction R11522. No gene is listed for this step.

[Further reactions]
- Uroporphyrinogen I => Coproporphyrinogen I. Uroporphyrinogen I <=> Coproporphyrinogen I + 4 CO2 (R04972, EC 4.1.1.37). Catalysed by uroporphyrinogen decarboxylase: KPaMU14_03540.
- Protoporphyrin => Magnesium protoporphyrin. ATP + Protoporphyrin + Magnesium cation + H2O <=> ADP + Orthophosphate + Magnesium protoporphyrin + 2 H+ (R03877, EC 6.6.1.1). Catalysed by magnesium chelatase subunit I: KPaMU14_00125.
- Fe2+ => Fe3+. Oxygen + 4 Fe2+ + 4 H+ <=> 4 Fe3+ + 2 H2O (R00078, EC 1.16.3.1). Catalysed by multicopper oxidase: KPaMU14_01710.
- Heme => Heme O. Heme + H2O + trans,trans-Farnesyl diphosphate <=> Heme O + Diphosphate (R07411, EC 2.5.1.141). Catalysed by heme o synthase: KPaMU14_06175.
- Heme O => Heme A. Heme O + H2O + 2 Acceptor <=> Heme A + 2 Reduced acceptor (R07412, EC 1.17.99.9). Catalysed by heme a synthase: KPaMU14_06195.
